16bestgem Fucus serratus MALE: pheomelanin biosynthesis
Organism: Fucus serratus
7 reactions and 2 genes.

reaction | equation | compartment | EC | gene rule | PMID
MONOPHENOL-MONOOXYGENASE-RXN: L-Tyrosine,L-dopa:oxygen oxidoreductase | L-tyrosine + dioxygen => dopaquinone + H2O | cytosol | - | (F_serratus_M_contig284_9138_1) or (F_serratus_M_contig3273_10524_1) | -
RXN-14185: R08848 | dopaquinone + L-cysteine => 5-S-cysteinyldopa | cytosol | - | - | -
RXN-18895 | 5-S-cysteinyldopa + dopaquinone => 5-S-cysteinyldopaquinone + L-dopa | cytosol | - | - | -
RXN-18896 | 5-S-cysteinyldopaquinone => 7-[(2S)-2-amino-2-carboxylatoethyl]-5-hydroxy-2H-1,4-benzothiazine-3-carboxylate + H2O + H+ | cytosol | - | - | -
RXN-18894 | 2-S-cysteinyldopa + dopaquinone => 2-S-cysteinyldopaquinone + L-dopa | cytosol | - | - | -
RXN-18897 | 2-S-cysteinyldopaquinone => 8-[(2S)-2-amino-2-carboxylatoethyl]-5-hydroxy-2H-1,4-benzothiazine-3-carboxylate + H2O + H+ | cytosol | - | - | -
RXN-18899 | dopaquinone + L-cysteine => 2-S-cysteinyldopa | cytosol | - | - | -